# Propanoate metabolism - Streptomyces viridosporus
KEGG pathway svd00640
Organism: Streptomyces viridosporus (Prokaryotes > Bacteria > Actinomycetota > Streptomyces)
Derived from the reference map by orthology, which does not show that the pathway is active here.
Class: Metabolism > Carbohydrate metabolism

Propanoyl-CoA metabolism, propanoyl-CoA => succinyl-CoA (module M00741, partly present):
(1) Propanoyl-CoA => (S)-Methylmalonyl-CoA. ATP + Propanoyl-CoA + HCO3- <=> ADP + Orthophosphate + (S)-Methylmalonyl-CoA (R01859, EC 6.4.1.3). Catalysed by acetyl-CoA/propionyl-CoA/long-chain acyl-CoA carboxylase, biotin carboxylase, biotin carboxyl carrier protein: CP969_24240; propionyl-CoA/long-chain acyl-CoA carboxylase carboxyl transferase subunit: CP969_24260; acyl-CoA carboxylase epsilon subunit: CP969_24255.
(2) (S)-Methylmalonyl-CoA <=> (R)-Methylmalonyl-CoA. (R)-Methylmalonyl-CoA <=> (S)-Methylmalonyl-CoA (R02765, EC 5.1.99.1). Catalysed by methylmalonyl-CoA/ethylmalonyl-CoA epimerase: mce (CP969_26145).
(3) (R)-Methylmalonyl-CoA <=> Succinyl-CoA (R00833, EC 5.4.99.2). Catalysed by methylmalonyl-CoA mutase, N-terminal domain: CP969_24010.

Further reactions:
  Propenoyl-CoA <=> 3-Hydroxypropionyl-CoA. 3-Hydroxypropionyl-CoA <=> Propenoyl-CoA + H2O (R03045, EC 4.2.1.17). Catalysed by enoyl-CoA hydratase: CP969_26400; 3-hydroxyacyl-CoA dehydrogenase / enoyl-CoA hydratase / 3-hydroxybutyryl-CoA epimerase: CP969_32175.
  3-Oxopropanoate => Acetyl-CoA. 3-Oxopropanoate + CoA + NAD+ <=> Acetyl-CoA + CO2 + NADH + H+ (R00705, EC 1.2.1.18, 1.2.1.27). Catalysed by malonate-semialdehyde dehydrogenase (acetylating) / methylmalonate-semialdehyde dehydrogenase: mmsA (CP969_14810).
  3-Oxopropanoate => Acetyl-CoA. 3-Oxopropanoate + CoA + NADP+ <=> Acetyl-CoA + CO2 + NADPH + H+ (R00706, EC 1.2.1.18). Catalysed by malonate-semialdehyde dehydrogenase (acetylating) / methylmalonate-semialdehyde dehydrogenase: mmsA.
  Propanoyl-CoA <=> Propionyladenylate. Propionyladenylate + CoA <=> AMP + Propanoyl-CoA (R00926, EC 6.2.1.1). Catalysed by acetyl-CoA synthetase: CP969_29945, acs (CP969_21525).
  Propionyladenylate <=> Propanoate. ATP + Propanoate <=> Diphosphate + Propionyladenylate (R01354, EC 6.2.1.1). Catalysed by acetyl-CoA synthetase: CP969_29945, acs.
  Propanoyl phosphate <=> Propanoyl-CoA. Propanoyl-CoA + Orthophosphate <=> Propanoyl phosphate + CoA (R00921, EC 2.3.1.8). Catalysed by phosphate acetyltransferase: CP969_26265.
  Thiamin diphosphate + 2-Oxobutanoate => 2-(alpha-Hydroxypropyl)thiamine diphosphate. 2-Oxobutanoate + Thiamin diphosphate <=> 2-(alpha-Hydroxypropyl)thiamine diphosphate + CO2 (R10996, EC 1.2.4.4). Catalysed by 2-oxoisovalerate dehydrogenase E1 component subunit alpha: pdhA (CP969_20165), pdhA (CP969_20235); 2-oxoisovalerate dehydrogenase E1 component subunit beta: CP969_20170, CP969_20240.
  2-(alpha-Hydroxypropyl)thiamine diphosphate + Enzyme N6-(lipoyl)lysine <=> Enzyme N6-(S-propyldihydrolipoyl)lysine + Thiamin diphosphate (R10997, EC 1.2.4.4). Catalysed by 2-oxoisovalerate dehydrogenase E1 component subunit alpha: pdhA; 2-oxoisovalerate dehydrogenase E1 component subunit beta: CP969_20170, CP969_20240.
  Enzyme N6-(S-propyldihydrolipoyl)lysine => Enzyme N6-(dihydrolipoyl)lysine + Propanoyl-CoA. Propanoyl-CoA + Enzyme N6-(dihydrolipoyl)lysine <=> CoA + Enzyme N6-(S-propyldihydrolipoyl)lysine (R10998, EC 2.3.1.168). Catalysed by 2-oxoisovalerate dehydrogenase E2 component (dihydrolipoyl transacylase): CP969_20175, CP969_20245.
  Enzyme N6-(dihydrolipoyl)lysine => Enzyme N6-(lipoyl)lysine. Enzyme N6-(dihydrolipoyl)lysine + NAD+ <=> Enzyme N6-(lipoyl)lysine + NADH + H+ (R07618, EC 1.8.1.4). Catalysed by dihydrolipoyl dehydrogenase: lpdA (CP969_11995).
  Propanoate <=> Propanoyl phosphate. ATP + Propanoate <=> ADP + Propanoyl phosphate (R01353, EC 2.7.2.1). Catalysed by acetate kinase: CP969_26260.
  beta-Alanine <=> 3-Oxopropanoate. beta-Alanine + 2-Oxoglutarate <=> 3-Oxopropanoate + L-Glutamate (R00908, EC 2.6.1.19). Catalysed by 4-aminobutyrate aminotransferase: CP969_30660; 4-aminobutyrate aminotransferase / (S)-3-amino-2-methylpropionate transaminase / 5-aminovalerate transaminase: gabT (CP969_27280).
  Acetyl-CoA => Malonyl-CoA. ATP + Acetyl-CoA + HCO3- <=> ADP + Orthophosphate + Malonyl-CoA (R00742, EC 6.4.1.2). Catalysed by acetyl-CoA/propionyl-CoA/long-chain acyl-CoA carboxylase, biotin carboxylase, biotin carboxyl carrier protein: CP969_24240.
  (S)-Methylmalonate semialdehyde => Propanoyl-CoA. (S)-Methylmalonate semialdehyde + CoA + NAD+ <=> Propanoyl-CoA + CO2 + NADH + H+ (R00935, EC 1.2.1.27). Catalysed by malonate-semialdehyde dehydrogenase (acetylating) / methylmalonate-semialdehyde dehydrogenase: mmsA.
  Succinate <=> Succinyl-CoA. ATP + Succinate + CoA <=> ADP + Orthophosphate + Succinyl-CoA (R00405, EC 6.2.1.5). Catalysed by succinyl-CoA synthetase alpha subunit: sucD (CP969_23720), sucD (CP969_31540); succinyl-CoA synthetase beta subunit: CP969_23715, CP969_31535.
